Organism: Massilia aurea. Proteins placed by automatic annotation (unreviewed entries).

Member: glycerol-3-phosphate dehydrogenase [NAD(P)(+)] (EC 1.1.1.94); glycerol-3-phosphate dehydrogenase (NAD(+)) (EC 1.1.1.8). Genes: gpsA (NM04_09275, A0A422QM05), gpsA (HD842_002357, A0A7X0CEG0)
  sn-glycerol 3-phosphate + NAD(+) = dihydroxyacetone phosphate + NADH + H(+) [RHEA:11092]
  sn-glycerol 3-phosphate + NADP(+) = dihydroxyacetone phosphate + NADPH + H(+) [RHEA:11096]

Pathway: glycerophospholipid metabolism (membrane lipid metabolism) in Massilia aurea.
